Lipoprotein biosynthesis (signal peptide cleavage) in Nocardia puris

Class: Protein modification. Proteins placed by automatic annotation (unreviewed entries).

Other members. Genes: lspA (DFR74_13012, A0A366CUF7), lspA (DFR74_1068, A0A366DLD8)
